Organism: Mus musculus (translated from human by orthology)

Regulation collected from pathway and interaction resources:
Stat1 activates [this gene product] [SPIKE; PMID 17312100]

Target: Irgc
Identifier: A0A0U1RQ16